Cofactor and Prosthetic Group Biosynthesis in Agrococcus carbonis DSM 22965
Subsystem of EMBL GEMs Agrococcus carbonis DSM 22965, a genome-scale metabolic model of Agrococcus carbonis DSM 22965. It holds 92 reactions and 73 genes.
The model file names no subsystems; reactions are grouped by the subsystem or pathway that their identifiers have in BiGG, VMH, KEGG or MetaCyc, so a group may be only a fragment of its pathway.

1. 4-aminobenzoate synthase (ADCL), EC 4.1.3.38
   4-amino-4-deoxychorismate => 4-Aminobenzoate + H+ + Pyruvate  (cytosol)
   Genes: WP_092665131.1 or WP_092667376.1

2. Dihydropteroate synthase (DHPS2), EC 2.5.1.15
   4-Aminobenzoate + 6-hydroxymethyl-dihydropterin pyrophosphate => Dihydropteroate + Diphosphate  (cytosol)
   Genes: WP_092666697.1

3. Dihydrofolate synthase (DHFS), EC 6.3.2.17
   ATP + Dihydropteroate + L-Glutamate => ADP + 7,8-Dihydrofolate + H+ + Phosphate  (cytosol)
   Genes: WP_092667382.1

4. Dihydrofolate reductase (DHFR), EC 1.5.1.3
   7,8-Dihydrofolate + H+ + NADPH <=> NADP+ + 5,6,7,8-Tetrahydrofolate  (cytosol)
   Genes: WP_092667216.1

5. 1-deoxy-D-xylulose 5-phosphate synthase (DXPS), EC 2.2.1.7
   Glyceraldehyde 3-phosphate + H+ + Pyruvate => CO2 + 1-deoxy-D-xylulose 5-phosphate  (cytosol)
   Genes: WP_092665230.1

6. 1-deoxy-D-xylulose reductoisomerase (DXPRIi), EC 1.1.1.267
   1-deoxy-D-xylulose 5-phosphate + H+ + NADPH => 2-C-methyl-D-erythritol 4-phosphate + NADP+  (cytosol)
   Genes: WP_092667654.1

7. 2-C-methyl-D-erythritol 4-phosphate cytidylyltransferase (MEPCT), EC 2.7.7.60
   2-C-methyl-D-erythritol 4-phosphate + CTP + H+ => 4-(cytidine 5'-diphospho)-2-C-methyl-D-erythritol + Diphosphate  (cytosol)
   Genes: WP_092666906.1

8. 4-(cytidine 5'-diphospho)-2-C-methyl-D-erythritol kinase (CDPMEK), EC 2.7.1.148
   4-(cytidine 5'-diphospho)-2-C-methyl-D-erythritol + ATP => 2-phospho-4-(cytidine 5'-diphospho)-2-C-methyl-D-erythritol + ADP + H+  (cytosol)
   Genes: WP_092667032.1

9. 2-C-methyl-D-erythritol 2,4-cyclodiphosphate synthase (MECDPS), EC 4.6.1.12
   2-phospho-4-(cytidine 5'-diphospho)-2-C-methyl-D-erythritol => 2-C-methyl-D-erythritol 2,4-cyclodiphosphate + CMP  (cytosol)
   Genes: WP_092666906.1

10. 2C-methyl-D-erythritol 2,4 cyclodiphosphate dehydratase (MECDPDH2)
   2-C-methyl-D-erythritol 2,4-cyclodiphosphate + NADH => 1-hydroxy-2-methyl-2-(E)-butenyl 4-diphosphate + H2O + NAD+  (cytosol)
   Genes: WP_092667178.1

11. 1-hydroxy-2-methyl-2-(E)-butenyl 4-diphosphate reductase (dmpp) (DMPPS), EC 1.17.1.2
   H+ + 1-hydroxy-2-methyl-2-(E)-butenyl 4-diphosphate + NADH => Dimethylallyl diphosphate + H2O + NAD+  (cytosol)
   Genes: WP_092665004.1 or WP_092667635.1

12. Dimethylallyltranstransferase (DMATT), EC 2.5.1.1
   Dimethylallyl diphosphate + Isopentenyl diphosphate => Geranyl diphosphate + Diphosphate  (cytosol)
   Genes: WP_092666035.1 or WP_092667308.1

13. Geranyltranstransferase (GRTT), EC 2.5.1.10
   Geranyl diphosphate + Isopentenyl diphosphate => Farnesyl diphosphate + Diphosphate  (cytosol)
   Genes: WP_092666035.1 or WP_092667632.1

14. Octaprenyl pyrophosphate synthase (OCTDPS), EC 2.5.1.90
   Farnesyl diphosphate + 5 Isopentenyl diphosphate => All-trans-Octaprenyl diphosphate + 5 Diphosphate  (cytosol)
   Genes: WP_092666035.1

15. 1,4-dihydroxy-2-naphthoate octaprenyltransferase (DHNAOT)
   1,4-Dihydroxy-2-naphthoate + All-trans-Octaprenyl diphosphate => 2-Demethylmenaquinone 8 + CO2 + H+ + Diphosphate  (cytosol)
   Genes: WP_092666043.1

16. S-adenosylmethione:2-demethylmenaquinone methyltransferase (AMMQT8_2)
   2-Demethylmenaquinone 8 + S-Adenosyl-L-methionine => S-Adenosyl-L-homocysteine + H+ + Menaquinone 8  (cytosol)
   Genes: WP_092666010.1

17. Isopentenyl-diphosphate D-isomerase (IPDDI), EC 5.3.3.2
   Isopentenyl diphosphate <=> Dimethylallyl diphosphate  (cytosol)
   Genes: WP_092666365.1

18. 1-hydroxy-2-methyl-2-(E)-butenyl 4-diphosphate reductase (ipdp) (IPDPS), EC 1.17.1.2
   H+ + 1-hydroxy-2-methyl-2-(E)-butenyl 4-diphosphate + NADH => H2O + Isopentenyl diphosphate + NAD+  (cytosol)
   Genes: WP_092665004.1 or WP_092667635.1

19. Pyridoxine 5'-phosphate synthase (PDX5PS)
   1-deoxy-D-xylulose 5-phosphate + NAD+ + O-Phospho-4-hydroxy-L-threonine => CO2 + H+ + 2 H2O + NADH + Pyridoxine 5'-phosphate + Phosphate  (cytosol)

20. Pyridoxine 5'-phosphate oxidase (PDX5POi), EC 1.4.3.5
   O2 + Pyridoxine 5'-phosphate => Hydrogen peroxide + Pyridoxal 5'-phosphate  (cytosol)
   Genes: WP_092666999.1

21. Pyridoxal 5-phosphate phosphatase (PYDXPP), EC 3.1.3.74
   H2O + Pyridoxal 5'-phosphate => Phosphate + Pyridoxal  (cytosol)
   Genes: WP_092666094.1 or WP_092666163.1 or WP_092667270.1

22. Pyridoxal kinase (PYDXK), EC 2.7.1.35
   ATP + Pyridoxal => ADP + H+ + Pyridoxal 5'-phosphate  (cytosol)
   Genes: WP_092667270.1

23. Pyridoxine 5-phosphate phosphatase (PDXPP), EC 3.1.3.74
   H2O + Pyridoxine 5'-phosphate => Phosphate + Pyridoxine  (cytosol)
   Genes: WP_092666094.1 or WP_092666163.1 or WP_092667270.1

24. Pyridoxine kinase (PYDXNK), EC 2.7.1.35
   ATP + Pyridoxine => ADP + H+ + Pyridoxine 5'-phosphate  (cytosol)
   Genes: WP_092667270.1

25. S-adenosylmethione:2-demthylmenaquinole methyltransferase (menaquinone 8) (AMMQLT8), EC 2.1.1.163
   2-Demethylmenaquinol 8 + S-Adenosyl-L-methionine => S-Adenosyl-L-homocysteine + H+ + Menaquinol 8  (cytosol)
   Genes: WP_092666186.1

26. Biotin synthase (BTS3r), EC 2.8.1.6
   Dethiobiotin + 2 Sulfur <=> Biotin + Hydrogen sulfide  (cytosol)

27. 3,4-Dihydroxy-2-butanone-4-phosphate synthase (DB4PS), EC 4.1.99.12
   D-Ribulose 5-phosphate => 3,4-dihydroxy-2-butanone 4-phosphate + Formate + H+  (cytosol)
   Genes: WP_092665934.1

28. Riboflavin synthase (RBFSa), EC 2.5.1.78
   4-(1-D-Ribitylamino)-5-aminouracil + 3,4-dihydroxy-2-butanone 4-phosphate => 6,7-Dimethyl-8-(1-D-ribityl)lumazine + 2 H2O + Phosphate  (cytosol)
   Genes: WP_092665933.1 and WP_092665935.1

29. Riboflavin synthase (RBFSb), EC 2.5.1.9
   2 6,7-Dimethyl-8-(1-D-ribityl)lumazine => 4-(1-D-Ribitylamino)-5-aminouracil + Riboflavin  (cytosol)
   Genes: WP_092665933.1 and WP_092665935.1

30. Riboflavin kinase (RBFK), EC 2.7.1.26
   ATP + Riboflavin => ADP + FMN + H+  (cytosol)
   Genes: WP_092667197.1 or WP_092667442.1

31. FMN adenylyltransferase (FMNAT), EC 2.7.7.2
   ATP + FMN + H+ => FAD + Diphosphate  (cytosol)
   Genes: WP_092667197.1

32. FMN reductase (FMNRx), EC 1.5.1.42
   FMN + H+ + NADH => Reduced FMN + NAD+  (cytosol)
   Genes: WP_092665690.1 or WP_092666476.1 or WP_092667673.1

33. FMN reductase (FMNRx2), EC 1.5.1.39
   FMN + H+ + NADPH => Reduced FMN + NADP+  (cytosol)
   Genes: WP_092665690.1 or WP_092666476.1

34. Erythrose 4-phosphate dehydrogenase (E4PD), EC 1.2.1.72
   D-Erythrose 4-phosphate + H2O + NAD+ <=> 4-Phospho-D-erythronate + 2 H+ + NADH  (cytosol)

35. Erythronate 4-phosphate (4per) dehydrogenase (PERD), EC 1.1.1.290
   4-Phospho-D-erythronate + NAD+ <=> H+ + NADH + 2-Oxo-3-hydroxy-4-phosphobutanoate  (cytosol)

36. O-Phospho-4-hydroxy-L-threonine:2-oxoglutarate aminotransferase (OHPBAT), EC 2.6.1.52
   L-Glutamate + 2-Oxo-3-hydroxy-4-phosphobutanoate <=> 2-Oxoglutarate + O-Phospho-4-hydroxy-L-threonine  (cytosol)
   Genes: WP_092666929.1

37. 2-oxoglutarate decarboxylase (OXGDC2), EC 4.1.1.71
   2-Oxoglutarate + H+ + Thiamine diphosphate => CO2 + Succinate semialdehyde-thiamin diphosphate anion  (cytosol)
   Genes: WP_092666040.1

38. 2-succinyl-6-hydroxy-2,4-cyclohexadiene 1-carboxylate synthase (SHCHCS2)
   Isochorismate + Succinate semialdehyde-thiamin diphosphate anion => 2-Succinyl-6-hydroxy-2,4-cyclohexadiene-1-carboxylate + Pyruvate + Thiamine diphosphate  (cytosol)
   Genes: WP_092666040.1

39. O-succinylbenzoate-CoA synthase (SUCBZS), EC 4.2.1.113
   2-Succinyl-6-hydroxy-2,4-cyclohexadiene-1-carboxylate => H2O + O-Succinylbenzoate  (cytosol)
   Genes: WP_092666050.1 or WP_092666545.1

40. O-succinylbenzoate-CoA ligase (SUCBZL), EC 6.2.1.26
   ATP + CoA + O-Succinylbenzoate => AMP + Diphosphate + O-Succinylbenzoyl-CoA  (cytosol)
   Genes: WP_092666044.1

41. Naphthoate synthase (NPHS), EC 4.1.3.36
   O-Succinylbenzoyl-CoA => CoA + 1,4-Dihydroxy-2-naphthoate  (cytosol)
   Genes: WP_092666045.1

42. 4-Hydroxy-L-threonine synthase (4HTHRS), EC 4.2.3.1
   H2O + O-Phospho-4-hydroxy-L-threonine => 4-Hydroxy-L-threonine + Phosphate  (cytosol)
   Genes: WP_092667135.1

43. 4-Hydroxy-L-threonine kinase (4HTHRK), EC 2.7.1
   4-Hydroxy-L-threonine + ATP => ADP + H+ + O-Phospho-4-hydroxy-L-threonine  (cytosol)

44. GDP diphosphokinase (GDPDPK), EC 2.7.6.5
   ATP + GDP => AMP + H+ + Guanosine 3',5'-bis(diphosphate)  (cytosol)

45. Guanosine-3',5'-bis(diphosphate) 3'-diphosphatase (PPGPPDP), EC 3.1.7.2
   H2O + Guanosine 3',5'-bis(diphosphate) => GDP + Diphosphate  (cytosol)
   Genes: WP_092667520.1

46. Glutathione oxidoreductase (GTHOr), EC 1.8.1.7
   Oxidized glutathione + H+ + NADPH <=> 2 Reduced glutathione + NADP+  (cytosol)

47. GTP cyclohydrolase I (GTPCI), EC 3.5.4.16
   GTP + H2O => 2-Amino-4-hydroxy-6-(erythro-1,2,3-trihydroxypropyl)dihydropteridine triphosphate + Formate + H+  (cytosol)
   Genes: WP_092667604.1

48. Dihydroneopterin triphosphate pyrophosphatase (DNTPPA), EC 3.6.1.67
   2-Amino-4-hydroxy-6-(erythro-1,2,3-trihydroxypropyl)dihydropteridine triphosphate + H2O => Dihydroneopterin monophosphate + H+ + Diphosphate  (cytosol)
   Genes: WP_092664491.1 or WP_092666434.1 or WP_092666892.1 or WP_092667545.1

49. Dihydroneopterin monophosphate dephosphorylase (DNMPPA), EC 3.6.1.-
   Dihydroneopterin monophosphate + H2O => Dihydroneopterin + Phosphate  (cytosol)
   Genes: WP_092664491.1 or WP_092667545.1

50. Dihydroneopterin aldolase reversible (DHNPA2r), EC 4.1.2.25
   Dihydroneopterin <=> 6-hydroxymethyl dihydropterin + Glycolaldehyde  (cytosol)

51. 6-hydroxymethyl-dihydropterin pyrophosphokinase (HPPK2), EC 2.7.6.3
   6-hydroxymethyl dihydropterin + ATP => 6-hydroxymethyl-dihydropterin pyrophosphate + AMP + H+  (cytosol)
   Genes: WP_092666698.1

52. GTP cyclohydrolase II (25drapp) (GTPCII2), EC 3.5.4.25
   GTP + 3 H2O => 2,5-Diamino-6-(ribosylamino)-4-(3H)-pyrimidinone 5'-phosphate + Formate + 2 H+ + Diphosphate  (cytosol)

53. Diaminohydroxyphosphoribosylaminopryrimidine deaminase (25drapp) (DHPPDA2), EC 3.5.4.26
   2,5-Diamino-6-(ribosylamino)-4-(3H)-pyrimidinone 5'-phosphate + H+ + H2O => 5-Amino-6-(5'-phosphoribosylamino)uracil + Ammonium  (cytosol)
   Genes: WP_092667527.1

54. 5-amino-6-(5-phosphoribosylamino)uracil reductase (APRAUR), EC 1.1.1.193
   5-Amino-6-(5'-phosphoribosylamino)uracil + H+ + NADPH => 5-Amino-6-(5'-phosphoribitylamino)uracil + NADP+  (cytosol)

55. Pyrimidine phosphatase (PMDPHT), EC 3.1.3.-
   5-Amino-6-(5'-phosphoribitylamino)uracil + H2O => 4-(1-D-Ribitylamino)-5-aminouracil + Phosphate  (cytosol)

56. GTP diphosphokinase (GTPDPK), EC 2.7.6.5
   ATP + GTP => AMP + Guanosine 3'-diphosphate 5'-triphosphate + H+  (cytosol)
   Genes: WP_092665153.1

57. Guanosine 3'-diphosphate 5'-triphosphate 3'-diphosphatase (GDPTPDP), EC 3.1.7.2
   Guanosine 3'-diphosphate 5'-triphosphate + H2O => GTP + Diphosphate  (cytosol)
   Genes: WP_092667520.1

58. Isochorismate synthase (ICHORS), EC 5.4.4.2
   Chorismate <=> Isochorismate  (cytosol)
   Genes: WP_092666036.1

59. 3-methyl-2-oxobutanoate hydroxymethyltransferase (MOHMT), EC 2.1.2.11
   3-Methyl-2-oxobutanoate + H2O + 5,10-Methylenetetrahydrofolate => 2-Dehydropantoate + 5,6,7,8-Tetrahydrofolate  (cytosol)
   Genes: WP_092665321.1

60. 2-dehydropantoate 2-reductase (DPR), EC 1.1.1.169
   2-Dehydropantoate + H+ + NADPH => NADP+ + (R)-Pantoate  (cytosol)
   Genes: WP_092665803.1 or WP_092667192.1

61. Pantothenate synthase (PANTS), EC 6.3.2.1
   Beta-Alanine + ATP + (R)-Pantoate => AMP + H+ + (R)-Pantothenate + Diphosphate  (cytosol)
   Genes: WP_092666703.1

62. Pantothenate kinase (PNTK), EC 2.7.1.33
   ATP + (R)-Pantothenate => D-4'-Phosphopantothenate + ADP + H+  (cytosol)
   Genes: WP_092666809.1

63. Phosphopantothenate-cysteine ligase (PPNCL2), EC 6.3.2.5
   D-4'-Phosphopantothenate + CTP + L-Cysteine => N-((R)-4-Phosphopantothenoyl)-L-cysteine + CMP + H+ + Diphosphate  (cytosol)
   Genes: WP_092665071.1

64. Phosphopantothenoylcysteine decarboxylase (PPCDC), EC 4.1.1.36
   N-((R)-4-Phosphopantothenoyl)-L-cysteine + H+ => CO2 + Pantetheine 4'-phosphate  (cytosol)
   Genes: WP_092665071.1

65. Pantetheine-phosphate adenylyltransferase (PTPATi), EC 2.7.7.3
   ATP + H+ + Pantetheine 4'-phosphate => Dephospho-CoA + Diphosphate  (cytosol)
   Genes: WP_092667090.1

66. Dephospho-CoA kinase (DPCOAK), EC 2.7.1.24
   ATP + Dephospho-CoA => ADP + CoA + H+  (cytosol)
   Genes: WP_092664986.1

67. NAD diphosphatase (NADDP), EC 3.6.1.9
   H2O + NAD+ => AMP + 2 H+ + NMN  (cytosol)
   Genes: WP_092667469.1 or WP_092667491.1

68. Nicotinamide-nucleotide adenylyltransferase (NMNAT), EC 2.7.7.18
   ATP + H+ + NMN => NAD+ + Diphosphate  (cytosol)

69. NAD kinase (NADK), EC 2.7.1.23
   ATP + NAD+ => ADP + H+ + NADP+  (cytosol)
   Genes: WP_092667261.1

70. NAD nucleosidase (NADN), EC 3.5.1.-
   H2O + NAD+ => ADPribose + H+ + Nicotinamide  (cytosol)

71. Nicotinamidase (NNAM), EC 3.5.1.19
   H2O + Nicotinamide => Nicotinate + Ammonium  (cytosol)
   Genes: WP_092665953.1

72. Nicotinic acid mononucleotide pyrophosphorylase (NAMNPP), EC 6.3.4.21
   ATP + H2O + Nicotinate + 5-Phospho-alpha-D-ribose 1-diphosphate => ADP + Nicotinate D-ribonucleotide + Phosphate + Diphosphate  (cytosol)
   Genes: WP_092667487.1

73. NAD synthase (nh3) (NADS1), EC 6.3.1.5
   ATP + Deamino-NAD+ + Ammonium => AMP + H+ + NAD+ + Diphosphate  (cytosol)
   Genes: WP_092666495.1

74. Thiamine kinase (TMK), EC 2.7.1.89
   ATP + Thiamin => ADP + H+ + Thiamin monophosphate  (cytosol)

75. Thiamine-phosphate kinase (TMPK), EC 2.7.4.16
   ATP + Thiamin monophosphate => ADP + Thiamine diphosphate  (cytosol)
   Genes: WP_092667088.1

76. 5'-deoxyadenosine nuclosidase (5DOAN)
   5'-Deoxyadenosine + H2O => 5'-deoxyribose + Adenine  (cytosol)

77. Biotin synthase (BTS5)
   [2Fe-2S] iron-sulfur cluster + S-Adenosyl-L-methionine + Dethiobiotin => [2Fe-1S] desulfurated iron-sulfur cluster + Biotin + 5'-Deoxyadenosine + H+ + L-Methionine  (cytosol)

78. ISC [2Fe-2S] regeneration (I2FE2SR)
   [2Fe-1S] desulfurated iron-sulfur cluster + IscS with bound sulfur + IscU scaffold protein => 4 H+ + IscS sulfur acceptor protein + IscU with bound [2Fe-2S] cluster  (cytosol)

79. ISC Cysteine desulfuration (ICYSDS)
   L-Cysteine + IscS sulfur acceptor protein => L-Alanine + IscS with bound sulfur  (cytosol)
   Genes: WP_092665531.1

80. ISC [2Fe-2S] Transfer (I2FE2ST)
   4 H+ + IscU with bound [2Fe-2S] cluster => [2Fe-2S] iron-sulfur cluster + IscU scaffold protein  (cytosol)

81. Coproporphyrinogen oxidase (O2 required) (CPPPGO), EC 1.3.3.3
   Coproporphyrinogen III + 2 H+ + O2 => 2 CO2 + 2 H2O + Protoporphyrinogen IX  (cytosol)
   Genes: WP_092665432.1

82. Protoporphyrinogen oxidase (aerobic) (PPPGO), EC 1.3.3.4
   1.5 O2 + Protoporphyrinogen IX => 3 H2O + Protoporphyrin  (cytosol)
   Genes: WP_092667148.1 or WP_092667573.1

83. Ferrochelatase (FCLT), EC 4.99.1.1
   Fe2+ + Protoporphyrin => 2 H+ + Protoheme  (cytosol)

84. Glutamate-1-semialdehyde aminotransferase (G1SAT), EC 5.4.3.8
   L-Glutamate 1-semialdehyde <=> 5-Amino-4-oxopentanoate  (cytosol)
   Genes: WP_092666380.1

85. Porphobilinogen synthase (PPBNGS), EC 4.2.1.24
   2 5-Amino-4-oxopentanoate => H+ + 2 H2O + Porphobilinogen  (cytosol)
   Genes: WP_092666381.1

86. Hydroxymethylbilane synthase (HMBS), EC 4.3.1.8
   H2O + 4 Porphobilinogen => Hydroxymethylbilane + 4 Ammonium  (cytosol)
   Genes: WP_092667572.1

87. Uroporphyrinogen-III synthase (UPP3S), EC 4.2.1.75
   Hydroxymethylbilane => H2O + Uroporphyrinogen III  (cytosol)
   Genes: WP_092666387.1

88. Uroporphyrinogen decarboxylase (uroporphyrinogen III) (UPPDC1), EC 4.1.1.37
   4 H+ + Uroporphyrinogen III => 4 CO2 + Coproporphyrinogen III  (cytosol)
   Genes: WP_092666389.1

89. Glutamyl-tRNA reductase (GLUTRR), EC 1.2.1.70
   L-Glutamyl-tRNA(Glu) + H+ + NADPH => L-Glutamate 1-semialdehyde + NADP+ + TRNA (Glu)  (cytosol)
   Genes: WP_092666390.1

90. Glutamyl-tRNA synthetase (GLUTRS), EC 6.1.1.24
   ATP + L-Glutamate + TRNA (Glu) => AMP + L-Glutamyl-tRNA(Glu) + Diphosphate  (cytosol)

91. Hypothetical enyme (HYPOE), EC 3.1.3.74
   H2O + Pyridoxamine 5'-phosphate => Phosphate + Pyridoxamine  (cytosol)
   Genes: WP_092666163.1

92. Pyridoxamine kinase (PYDAMK), EC 2.7.1.35
   ATP + Pyridoxamine => ADP + H+ + Pyridoxamine 5'-phosphate  (cytosol)
   Genes: WP_092667270.1